# Fatty acid degradation - Streptococcus sp. NPS 308
KEGG pathway strn00071
Organism: Streptococcus sp. NPS 308 (Prokaryotes > Bacteria > Bacilli > Streptococcus)
Genes are placed on KEGG's reference pathway by orthology. The organism may not use every step.
Class: Metabolism > Lipid metabolism

Reactions:
* 3-Oxohexanoyl-CoA <=> Butanoyl-CoA + Acetyl-CoA. Acetyl-CoA + Butanoyl-CoA <=> CoA + 3-Oxohexanoyl-CoA (R01177, EC 2.3.1.9). Catalysed by acetyl-CoA C-acetyltransferase: thlA (SNAG_1866).
* Acetoacetyl-CoA <=> Acetyl-CoA. 2 Acetyl-CoA <=> CoA + Acetoacetyl-CoA (R00238, EC 2.3.1.9). Catalysed by acetyl-CoA C-acetyltransferase: thlA.
* Glutaryl-CoA => Crotonoyl-CoA. Glutaryl-CoA + FAD <=> FADH2 + Crotonoyl-CoA + CO2 (R02487, EC 1.3.8.6). Catalysed by glutaryl-CoA dehydrogenase: mmgC_2 (SNAG_1868).
* Primary alcohol <=> Aldehyde. Primary alcohol + NAD+ <=> Aldehyde + NADH + H+ (R00623, EC 1.1.1.1). Catalysed by acetaldehyde dehydrogenase / alcohol dehydrogenase: adhE (SNAG_0255).

Compounds on the reference map, across all species:
CoA; Acetyl-CoA; Aldehyde; Butanoyl-CoA; Palmitoyl-CoA; Fatty acid; Primary alcohol; Acyl-carrier protein; Hexadecanoic acid; Acetoacetyl-CoA; Reduced rubredoxin; Oxidized rubredoxin; Glutarate; Hexadecanal; Glutaryl-CoA; Long-chain fatty acid; 1-Hexadecanol; Crotonoyl-CoA; (S)-3-Hydroxybutanoyl-CoA; Alkane; Lauroyl-CoA; Octanoyl-CoA; Tetradecanoyl-CoA; L-Palmitoylcarnitine; 2-trans-Dodecenoyl-CoA; omega-Hydroxy fatty acid; (R)-3-Hydroxybutanoyl-CoA; alpha-Hydroxy fatty acid; (S)-3-Hydroxyhexadecanoyl-CoA; 3-Oxopalmitoyl-CoA; (S)-3-Hydroxytetradecanoyl-CoA; 3-Oxotetradecanoyl-CoA; (S)-3-Hydroxydodecanoyl-CoA; 3-Oxododecanoyl-CoA; (S)-Hydroxydecanoyl-CoA; 3-Oxodecanoyl-CoA; (S)-3-Hydroxyoctanoyl-CoA; 3-Oxooctanoyl-CoA; (S)-Hydroxyhexanoyl-CoA; 3-Oxohexanoyl-CoA; Hexanoyl-CoA; trans-Hex-2-enoyl-CoA; trans-Hexadec-2-enoyl-CoA; trans-Tetradec-2-enoyl-CoA; Decanoyl-CoA; trans-Dec-2-enoyl-CoA; trans-Oct-2-enoyl-CoA; trans,cis-Lauro-2,6-dienoyl-CoA; cis,cis-3,6-Dodecadienoyl-CoA; Long-chain acyl-[acyl-carrier protein]

Related pathways:
* Citrate cycle (TCA cycle); Fatty acid biosynthesis; Glycerolipid metabolism; Glyoxylate and dicarboxylate metabolism; Butanoate metabolism
